Organism: Phytophthora ramorum. Proteins placed by automatic annotation (unreviewed entries).

Other members. Genes: Phyra53110 (H3G7S4)

Pathway: creatine biosynthesis (amine and polyamine biosynthesis) in Phytophthora ramorum.
